L-serine biosynthesis in Novipirellula galeiformis

Class: Amino-acid biosynthesis. Proteins placed by automatic annotation (unreviewed entries).

Sub-pathway: L-serine from 3-phospho-D-glycerate
Step 1 of 3: phosphoglycerate dehydrogenase (EC 1.1.1.95); 2-oxoglutarate reductase (EC 1.1.1.399). Genes: serA (Pla52o_02820, A0A5C6CUL6)
  (2R)-3-phosphoglycerate + NAD(+) = 3-phosphooxypyruvate + NADH + H(+) [RHEA:12641]
  (R)-2-hydroxyglutarate + NAD(+) = 2-oxoglutarate + NADH + H(+) [RHEA:49612]
Step 2 of 3: phosphoserine transaminase (EC 2.6.1.52). Genes: serC (Pla52o_02830, A0A5C6CPG8)
  O-phospho-L-serine + 2-oxoglutarate = 3-phosphooxypyruvate + L-glutamate [RHEA:14329]
  4-(phosphooxy)-L-threonine + 2-oxoglutarate = (R)-3-hydroxy-2-oxo-4-phosphooxybutanoate + L-glutamate [RHEA:16573]
Step 3 of 3: phosphoserine phosphatase (EC 3.1.3.3). Genes: serB (Pla52o_41180, A0A5C6CCE4)
  O-phospho-D-serine + H2O = D-serine + phosphate [RHEA:24873]
  O-phospho-L-serine + H2O = L-serine + phosphate [RHEA:21208]
